Terpenoid backbone biosynthesis in unclassified Ruminococcus (metagenomic species pangenome msp_1833)
Subsystem of Gut microbiome atlas model msp_1833, a genome-scale metabolic model of unclassified Ruminococcus (metagenomic species pangenome msp_1833). It holds 16 reactions.
The model file names no subsystems; reactions are grouped by the subsystem or pathway that their identifiers have in BiGG, VMH, KEGG or MetaCyc, so a group may be only a fragment of its pathway.

reaction | equation | compartment | EC | gene rule | PMID
rxn01500: (R)-Mevalonate:NAD+ oxidoreductase (CoA-acetylating) | 2 NAD + CoA + Mevalonic acid <=> 2 NADH + 2 H+ + HMG-CoA | cytosol | 1.1.1.88 | - | -
rxn02322: ATP:(R)-5-phosphomevalonate phosphotransferase | ATP + 5-phosphomevalonate <=> ADP + 5-diphosphomevalonate | cytosol | 2.7.4.2 | - | -
rxn00829: ATP:(R)-5-diphosphomevalonate carboxy-lyase (dehydrating) | ATP + 5-diphosphomevalonate => ADP + Phosphate + CO2 + Isopentenyldiphosphate | cytosol | 4.1.1.33 | - | -
rxn00830: Isopentenyl-diphosphate delta3-delta2-isomerase | Isopentenyldiphosphate <=> DMAPP | cytosol | 5.3.3.2 | - | -
rxn01213: Dimethylallyl-diphosphate:isopentenyl-diphosphate | Isopentenyldiphosphate + DMAPP => PPi + Geranyldiphosphate | cytosol | 2.5.1.1, 2.5.1.10, 2.5.1.29 | - | -
rxn01466: Geranyl-diphosphate:isopentenyl-diphosphate geranyltrans-transferase | Isopentenyldiphosphate + Geranyldiphosphate => PPi + Farnesyldiphosphate | cytosol | 2.5.1.1, 2.5.1.10, 2.5.1.29 | - | -
rxn01486: trans,trans-Farnesyl-diphosphate:isopentenyl-diphosphate | Isopentenyldiphosphate + Farnesyldiphosphate => PPi + Geranylgeranyl diphosphate | cytosol | 2.5.1.29 | - | -
rxn10785: decaprenyl synthase | 7 Isopentenyldiphosphate + Farnesyldiphosphate => 7 PPi + all trans Decaprenyl diphosphate | cytosol | 2.5.1.91 | - | -
rxn04308: di-trans,poly-cis-Decaprenyl-diphosphate:isopentenyl-diphosphate | 7 Isopentenyldiphosphate + trans,trans,cis-Geranylgeranyl diphosphate => 7 PPi + Bactoprenyl diphosphate | cytosol | 2.5.1.31 | - | -
rxn03907: CTP: 2-C-Methyl-D-erythritol 4-phosphate cytidylyltransferase | CTP + 2-C-methyl-D-erythritol4-phosphate <=> PPi + 4--cytidine5-diphospho-2-C-methyl-D-erythritol | cytosol | 2.7.7.60 | - | -
rxn03908: ATP: 4-(Cytidine 5'-diphospho)-2-C-methyl-D-erythritol | ATP + 4--cytidine5-diphospho-2-C-methyl-D-erythritol <=> ADP + 2-phospho-4--cytidine5-diphospho-2-C-methyl-D-erythritol | cytosol | 2.7.1.148 | - | -
rxn03910: 2-Phospho-4-(cytidine 5'-diphospho)-2-C-methyl-D-erythritol | CMP + 2-C-methyl-D-erythritol2-4-cyclodiphosphate => 2-phospho-4--cytidine5-diphospho-2-C-methyl-D-erythritol | cytosol | 4.6.1.12 | - | -
rxn03958: 1-Deoxy-D-xylulose-5-phosphate isomeroreductase | NADP + 2-C-methyl-D-erythritol4-phosphate <=> NADPH + H+ + 1-deoxy-D-xylulose5-phosphate | cytosol | 1.1.1.267 | - | -
rxn14070: (E)-4-hydroxy-3-methylbut-2-en-1-yl-diphosphate:oxidized ferredoxinoxidoreductase (hydrating) | 2-C-methyl-D-erythritol2-4-cyclodiphosphate + 2 Reducedferredoxin <=> H2O + 1-Hydroxy-2-methyl-2-butenyl 4-diphosphate + 2 Oxidizedferredoxin | cytosol | 1.17.7.1 | - | -
rxn04113: isopentenyl-diphosphate:NAD(P)+ oxidoreductase | NADPH + H+ + 1-Hydroxy-2-methyl-2-butenyl 4-diphosphate => H2O + NADP + Isopentenyldiphosphate | cytosol | 1.17.1.2 | - | -
rxn08352: 1-hydroxy-2-methyl-2-(E)-butenyl 4-diphosphate reductase (dmpp) | NADH + H+ + 1-Hydroxy-2-methyl-2-butenyl 4-diphosphate => H2O + NAD + DMAPP | cytosol | 1.17.1.2 | - | -